Chorismate biosynthesis in Mycobacterium triviale

Class: Metabolic intermediate biosynthesis. Proteins placed by automatic annotation (unreviewed entries).

Sub-pathway: chorismate from D-erythrose 4-phosphate and phosphoenolpyruvate
Step 1 of 7: 3-deoxy-7-phosphoheptulonate synthase (EC 2.5.1.54). Genes: AWC30_11270 (A0A1X2EKE6)
  D-erythrose 4-phosphate + phosphoenolpyruvate + H2O = 7-phospho-2-dehydro-3-deoxy-D-arabino-heptonate + phosphate [RHEA:14717]
Step 2 of 7: 3-dehydroquinate synthase (EC 4.2.3.4). Genes: aroB (AWC30_03195, A0A1X2EPL9)
  7-phospho-2-dehydro-3-deoxy-D-arabino-heptonate = 3-dehydroquinate + phosphate [RHEA:21968]
Step 3 of 7: 3-dehydroquinate dehydratase (EC 4.2.1.10). Genes: aroQ (AWC30_03200, A0A1X2EPW0)
  3-dehydroquinate = 3-dehydroshikimate + H2O [RHEA:21096]
Step 5 of 7: shikimate kinase (EC 2.7.1.71). Genes: aroK (AWC30_03190, A0A1X2EPC2)
  shikimate + ATP = 3-phosphoshikimate + ADP + H(+) [RHEA:13121]
Step 6 of 7: 3-phosphoshikimate 1-carboxyvinyltransferase (EC 2.5.1.19). Genes: aroA (AWC30_13575, A0A1X2EGJ7)
  3-phosphoshikimate + phosphoenolpyruvate = 5-O-(1-carboxyvinyl)-3-phosphoshikimate + phosphate [RHEA:21256]
Step 7 of 7: chorismate synthase (EC 4.2.3.5). Genes: aroC (AWC30_03185, A0A1X2EPC5)
  5-O-(1-carboxyvinyl)-3-phosphoshikimate = chorismate + phosphate [RHEA:21020]
